# Sulfur relay system - Acinetobacter soli
KEGG pathway asol04122
Organism: Acinetobacter soli (Prokaryotes > Bacteria > other Gammaproteobacteria > Acinetobacter)
Genes are placed on KEGG's reference pathway by orthology. The organism may not use every step.
Class: Genetic Information Processing > Folding, sorting and degradation

Interactions and regulation (reference wiring, genes placed by orthology):
BEN76_06930 [iscS] activates BEN76_12575 [TST].
BEN76_06930 [iscS] activates BEN76_15145 [tusA]/BEN76_07380 [tusA].
BEN76_15145 [tusA]/BEN76_07380 [tusA] activates BEN76_05530 [tusD].
BEN76_05530 [tusD] activates BEN76_05545 [tusE].
BEN76_05545 [tusE] activates BEN76_07660 [mnmA] by binding.
BEN76_06930 [iscS] activates BEN76_02575 [moeB].

Genes:
BEN76_06930: IscS subfamily cysteine desulfurase [K04487; EC 2.8.1.7]
BEN76_12575: sulfurtransferase [K01011; EC 2.8.1.1, 2.8.1.2]
BEN76_15145: sulfurtransferase TusA-like [K04085; EC 2.8.1.-]
BEN76_07380: hypothetical protein [K04085; EC 2.8.1.-]
BEN76_05530: sulfurtransferase TusD [K07235; EC 2.8.1.-]
BEN76_05545: sulfite reductase [K11179; EC 2.8.1.-]
BEN76_07660: tRNA 2-thiouridine(34) synthase MnmA [K00566; EC 2.8.1.13]
BEN76_05585: molybdenum cofactor biosynthesis protein MoaE [K03635; EC 2.8.1.12]
BEN76_05595: cyclic pyranopterin phosphate synthase MoaA [K03639; EC 4.1.99.22]
BEN76_02575: molybdopterin biosynthesis protein [K21029; EC 2.7.7.80]
BEN76_07395: thiamine biosynthesis protein ThiS [K03154]
BEN76_14330: hypothetical protein [K21140; EC 3.13.1.6]
